Cellulose degradation in Aspergillus candidus

Class: Glycan metabolism. Proteins placed by automatic annotation (unreviewed entries).

Other members. Genes: BDW47DRAFT_133208 (A0A2I2F5Q0), BDW47DRAFT_117015 (A0A2I2FDV6), BDW47DRAFT_130772 (A0A2I2FG38), BDW47DRAFT_98975 (A0A2I2FN00)
